Glycerophospholipid metabolism in Thalassoglobus polymorphus

Class: Membrane lipid metabolism. Proteins placed by automatic annotation (unreviewed entries).

Member: glycerol-3-phosphate dehydrogenase [NAD(P)(+)] (EC 1.1.1.94); glycerol-3-phosphate dehydrogenase (NAD(+)) (EC 1.1.1.8). Genes: gpsA (Mal48_34990, A0A517QRK5)
  sn-glycerol 3-phosphate + NAD(+) = dihydroxyacetone phosphate + NADH + H(+) [RHEA:11092]
  sn-glycerol 3-phosphate + NADP(+) = dihydroxyacetone phosphate + NADPH + H(+) [RHEA:11096]
